# Arginine and proline metabolism - Corynebacterium casei
KEGG pathway ccg00330
Organism: Corynebacterium casei (Prokaryotes > Bacteria > Actinomycetota > Corynebacterium)
Derived from the reference map by orthology, which does not show that the pathway is active here.
Class: Metabolism > Amino acid metabolism

Proline biosynthesis, glutamate => proline (module M00015, complete in this genome):
1) L-Glutamate => L-Glutamyl 5-phosphate. ATP + L-Glutamate <=> ADP + L-Glutamyl 5-phosphate (R00239, EC 2.7.2.11). Catalysed by glutamate 5-kinase: CCASEI_10955.
2) L-Glutamyl 5-phosphate => L-Glutamate 5-semialdehyde. L-Glutamate 5-semialdehyde + Orthophosphate + NADP+ <=> L-Glutamyl 5-phosphate + NADPH + H+ (R03313, EC 1.2.1.41). Catalysed by glutamate-5-semialdehyde dehydrogenase: proA (CCASEI_10915).
3) L-Glutamate 5-semialdehyde <=> (S)-1-Pyrroline-5-carboxylate. L-Glutamate 5-semialdehyde <=> (S)-1-Pyrroline-5-carboxylate + H2O (R03314). Non-enzymatic.
4) (S)-1-Pyrroline-5-carboxylate <=> L-Proline. L-Proline + NADP+ <=> (S)-1-Pyrroline-5-carboxylate + NADPH + H+ (R01251, EC 1.5.1.2). Catalysed by pyrroline-5-carboxylate reductase: CCASEI_02290.

Proline degradation, proline => glutamate (module M00970, complete in this genome):
1) L-Proline => (S)-1-Pyrroline-5-carboxylate. L-Proline + Quinone <=> (S)-1-Pyrroline-5-carboxylate + Hydroquinone (R01253, EC 1.5.5.2). Catalysed by RHH-type transcriptional regulator, proline utilization regulon repressor / proline dehydrogenase / delta 1-pyrroline-5-carboxylate dehydrogenase: CCASEI_12960.
2) (S)-1-Pyrroline-5-carboxylate <=> L-Glutamate 5-semialdehyde. L-Glutamate 5-semialdehyde <=> (S)-1-Pyrroline-5-carboxylate + H2O (R03314). Non-enzymatic.
3) L-Glutamate 5-semialdehyde => L-Glutamate. L-Glutamate 5-semialdehyde + NADP+ + H2O <=> L-Glutamate + NADPH + H+ (R13148, EC 1.2.1.88). Catalysed by RHH-type transcriptional regulator, proline utilization regulon repressor / proline dehydrogenase / delta 1-pyrroline-5-carboxylate dehydrogenase: CCASEI_12960.

Further reactions:
  N4-Acetylaminobutanal => 4-Acetamidobutanoate. N4-Acetylaminobutanal + NAD+ + H2O <=> 4-Acetamidobutanoate + NADH + H+ (R05050, EC 1.2.1.3). Catalysed by aldehyde dehydrogenase (NAD+): CCASEI_03125.
  (S)-1-Pyrroline-5-carboxylate <=> L-Proline. L-Proline + NAD+ <=> (S)-1-Pyrroline-5-carboxylate + NADH + H+ (R01248, EC 1.5.1.2). Catalysed by pyrroline-5-carboxylate reductase: CCASEI_02290.
  4-Guanidinobutanamide => 4-Guanidinobutanoate. 4-Guanidinobutanamide + H2O <=> 4-Guanidinobutanoate + Ammonia (R03180, EC 3.5.1.4). Catalysed by amidase: CCASEI_13320, CCASEI_13415.
  4-Aminobutyraldehyde => 4-Aminobutanoate. 4-Aminobutyraldehyde + NADP+ + H2O <=> 4-Aminobutanoate + NADPH + H+ (R01986, EC 1.2.1.3). Catalysed by aldehyde dehydrogenase (NAD+): CCASEI_03125.
  4-Aminobutyraldehyde => 4-Aminobutanoate. 4-Aminobutyraldehyde + NAD+ + H2O <=> 4-Aminobutanoate + NADH + H+ (R02549, EC 1.2.1.19, 1.2.1.3). Catalysed by aldehyde dehydrogenase (NAD+): CCASEI_03125; aminobutyraldehyde dehydrogenase: CCASEI_03820.
  Creatinine => N-Methylhydantoin. Creatinine + H2O <=> N-Methylhydantoin + Ammonia (R02922, EC 3.5.4.21). Catalysed by cytosine/creatinine deaminase: CCASEI_00530; cytosine/creatinine deaminase: CCASEI_00495.
  L-Glutamate 5-semialdehyde => L-Glutamate. L-Glutamate 5-semialdehyde + NAD+ + H2O <=> L-Glutamate + NADH + H+ (R00245, EC 1.2.1.88). Catalysed by RHH-type transcriptional regulator, proline utilization regulon repressor / proline dehydrogenase / delta 1-pyrroline-5-carboxylate dehydrogenase: CCASEI_12960.
  (S)-1-Pyrroline-5-carboxylate => L-Glutamate. (S)-1-Pyrroline-5-carboxylate + NAD+ + 2 H2O <=> L-Glutamate + NADH + H+ (R00707, EC 1.2.1.88). Catalysed by RHH-type transcriptional regulator, proline utilization regulon repressor / proline dehydrogenase / delta 1-pyrroline-5-carboxylate dehydrogenase: CCASEI_12960.
  L-1-Pyrroline-3-hydroxy-5-carboxylate => Hydroxyproline. Hydroxyproline + NAD+ <=> L-1-Pyrroline-3-hydroxy-5-carboxylate + NADH + H+ (R03291, EC 1.5.1.2). Catalysed by pyrroline-5-carboxylate reductase: CCASEI_02290.
  L-1-Pyrroline-3-hydroxy-5-carboxylate => Hydroxyproline. Hydroxyproline + NADP+ <=> L-1-Pyrroline-3-hydroxy-5-carboxylate + NADPH + H+ (R03293, EC 1.5.1.2). Catalysed by pyrroline-5-carboxylate reductase: CCASEI_02290.
  L-4-Hydroxyglutamate semialdehyde => L-erythro-4-Hydroxyglutamate. L-erythro-4-Hydroxyglutamate + NADH + H+ <=> L-4-Hydroxyglutamate semialdehyde + NAD+ + H2O (R05051, EC 1.2.1.88). Catalysed by RHH-type transcriptional regulator, proline utilization regulon repressor / proline dehydrogenase / delta 1-pyrroline-5-carboxylate dehydrogenase: CCASEI_12960.
  L-1-Pyrroline-3-hydroxy-5-carboxylate => L-erythro-4-Hydroxyglutamate. L-1-Pyrroline-3-hydroxy-5-carboxylate + NAD+ + 2 H2O <=> L-erythro-4-Hydroxyglutamate + NADH + H+ (R04444, EC 1.2.1.88). Catalysed by RHH-type transcriptional regulator, proline utilization regulon repressor / proline dehydrogenase / delta 1-pyrroline-5-carboxylate dehydrogenase: CCASEI_12960.
  L-1-Pyrroline-3-hydroxy-5-carboxylate => L-erythro-4-Hydroxyglutamate. L-1-Pyrroline-3-hydroxy-5-carboxylate + NADP+ + 2 H2O <=> L-erythro-4-Hydroxyglutamate + NADPH + H+ (R04445, EC 1.2.1.88). Catalysed by RHH-type transcriptional regulator, proline utilization regulon repressor / proline dehydrogenase / delta 1-pyrroline-5-carboxylate dehydrogenase: CCASEI_12960.

Other genes on the map:
  CCASEI_04055: agmatinase [K25365; EC 3.5.3.7, 3.5.3.10]

Compounds on the reference map, across all species:
Peptide; S-Adenosyl-L-methionine; Pyruvate; L-Glutamate; Glyoxylate; L-Arginine; L-Ornithine; Urea; Putrescine; L-Proline; Agmatine; Sarcosine; p-Coumaroyl-CoA; Creatine; Spermidine; 4-Aminobutanoate; Feruloyl-CoA; 5-Aminopentanoate; N-Carbamoylputrescine; L-Aspartate 4-semialdehyde; Nitric oxide; 4-Aminobutyraldehyde; Guanidinoacetate; Spermine; D-Proline; Creatinine; Homocarnosine; 1,3-Diaminopropane; 4-Guanidinobutanoate; N-Carbamoylsarcosine; 5-Amino-2-oxopentanoic acid; S-Adenosylmethioninamine; Hydroxyproline; L-Glutamate 5-semialdehyde; N-Acetyl-L-glutamate 5-semialdehyde; Nopaline; Phosphocreatine; N-Methylhydantoin; 4-Guanidinobutanal; N-Acetylputrescine; 4-Acetamidobutanoate; 4-Guanidinobutanamide; Phosphoguanidinoacetate; L-Glutamyl 5-phosphate; N2-Succinyl-L-arginine; Norspermidine; N2-Succinyl-L-ornithine; 1-Pyrroline-2-carboxylate; 5-Guanidino-2-oxopentanoate; (S)-1-Pyrroline-5-carboxylate; Octopine; L-1-Pyrroline-3-hydroxy-5-carboxylate; trans-3-Hydroxy-L-proline; N-Succinyl-L-glutamate; N-Succinyl-L-glutamate 5-semialdehyde; N(omega)-Hydroxyarginine; N4-Acetylaminobutanal; L-4-Hydroxyglutamate semialdehyde; L-Arginine phosphate; (4R)-4-Hydroxy-2-oxoglutarate; L-erythro-4-Hydroxyglutamate; Feruloylputrescine; gamma-L-Glutamylputrescine; gamma-Glutamyl-gamma-aminobutyraldehyde; 4-(L-gamma-Glutamylamino)butanoate; Carboxyspermidine; Carboxynorspermidine; p-Coumaroylputrescine; cis-3-Hydroxy-L-proline; N1-(3-Aminopropyl)agmatine; N1-[(S)-3-amino-3-carboxypropyl]agmatine

Modules complete in this genome:
  Proline biosynthesis, glutamate => proline (M00015)
  Proline degradation, proline => glutamate (M00970)

Related pathways:
  Citrate cycle (TCA cycle); Arginine biosynthesis; Alanine, aspartate and glutamate metabolism; Glycine, serine and threonine metabolism; Cysteine and methionine metabolism; Lysine degradation; beta-Alanine metabolism; D-Amino acid metabolism; Glutathione metabolism; Glyoxylate and dicarboxylate metabolism; Butanoate metabolism; Pantothenate and CoA biosynthesis
